# A0A1D6IW82
Organism: Zea mays

Ligands in cell-cell communication lists:
A0A1D6G8Z6: listed by PlantPhoneDB; from orthologs
A0A3L6DLD4: listed by PlantPhoneDB; from orthologs
B4FP66: listed by PlantPhoneDB; from orthologs
B6TGD8: listed by PlantPhoneDB; from orthologs